Pathway: D-Amino acid metabolism - Lactobacillus mulieris
KEGG pathway lmul00470
Organism: Lactobacillus mulieris (Prokaryotes > Bacteria > Bacilli > Lactobacillus)
Derived from the reference map by orthology, which does not show that the pathway is active here.
Class: Metabolism > Metabolism of other amino acids

Reactions:
L-Alanine <=> D-Alanine (R00401, EC 5.1.1.1). Catalysed by alanine racemase: alr (PUW59_08190).
D-Alanine => D-Alanyl-D-alanine. ATP + 2 D-Alanine <=> ADP + Orthophosphate + D-Alanyl-D-alanine (R01150, EC 6.3.2.4). Catalysed by D-alanine-D-alanine ligase: PUW59_00725.
D-Alanine => O-D-Alanyl-poly(ribitol phosphate). ATP + D-Alanine + Poly(ribitol phosphate) <=> AMP + Diphosphate + O-D-Alanyl-poly(ribitol phosphate) (R02718, EC 6.1.1.13). Catalysed by D-alanine--poly(phosphoribitol) ligase subunit 1: dltA (PUW59_08885); D-alanine--poly(phosphoribitol) ligase subunit 2: dltC (PUW59_08875).
L-Aspartate <=> D-Aspartate (R00491, EC 5.1.1.13). Catalysed by aspartate racemase: PUW59_01030.
D-Glutamate => UDP-N-acetylmuramoyl-L-alanyl-D-glutamate. ATP + UDP-N-acetylmuramoyl-L-alanine + D-Glutamate <=> ADP + Orthophosphate + UDP-N-acetylmuramoyl-L-alanyl-D-glutamate (R02783, EC 6.3.2.9). Catalysed by UDP-N-acetylmuramoylalanine--D-glutamate ligase: murD (PUW59_03170).
L-Glutamate <=> D-Glutamate (R00260, EC 5.1.1.3). Catalysed by glutamate racemase: murI (PUW59_01760).

Compounds on the reference map, across all species:
Pyruvate; L-Glutamate; 2-Oxoglutarate; Oxaloacetate; Glycine; L-Alanine; L-Lysine; L-Aspartate; L-Arginine; L-Glutamine; L-Serine; L-Methionine; L-Ornithine; L-Phenylalanine; Acetaldehyde; L-Cysteine; D-Alanine; Putrescine; L-Histidine; L-Proline; Phenylpyruvate; L-Threonine; D-Glutamate; D-Aspartate; 5-Aminopentanoate; 2,5-Dioxopentanoate; D-Ornithine; N-Acetyl-L-glutamate; LL-2,6-Diaminoheptanedioate; meso-2,6-Diaminoheptanedioate; UDP-N-acetylmuramoyl-L-alanyl-D-glutamate; D-Lysine; D-Serine; D-Proline; D-Arginine; D-Cysteine; D-Glutamine; D-Threonine; D-Methionine; D-Alanyl-D-alanine; 5-Amino-2-oxopentanoic acid; Hydroxyproline; 4-Methylthio-2-oxobutanoic acid; Bacitracin; Cadaverine; D-Lombricine; 5-Oxo-D-proline; D-Phenylalanine; N-Phospho-D-lombricine; 6-Amino-2-oxohexanoate; 2-Amino-4-oxopentanoic acid; cis-4-Hydroxy-D-proline; 1-Pyrroline-2-carboxylate; 5-Guanidino-2-oxopentanoate; 5-D-Glutamyl-D-glutamyl-peptide; (2R,4S)-2,4-Diaminopentanoate; O-D-Alanyl-poly(ribitol phosphate); 1-Pyrroline-4-hydroxy-2-carboxylate; D-Alanyl-alanyl-poly(glycerolphosphate); (2R,5S)-2,5-Diaminohexanoate; N-Acetyl-D-phenylalanine; 2-Amino-5-oxohexanoate; Linatine; 2-Oxo-4-hydroxy-5-aminovalerate; Pyrrole-2-carboxylate; D-Histidine; Staphylopine; (2S)-2-Amino-4-{[(1R)-1-carboxy-2-(1H-imidazol-4-yl)ethyl]amino}butanoate; N-Acetyl-D-glutamate

Related pathways:
Glycolysis / Gluconeogenesis; Alanine, aspartate and glutamate metabolism; Glycine, serine and threonine metabolism; Cysteine and methionine metabolism; Lysine biosynthesis; Peptidoglycan biosynthesis; Pyruvate metabolism
